Biotin biosynthesis in Pollutimonas nitritireducens

Class: Cofactor biosynthesis. Proteins placed by automatic annotation (unreviewed entries).

Sub-pathway: biotin from 7,8-diaminononanoate
Step 2 of 2: biotin synthase (EC 2.8.1.6). Genes: bioB (CR155_16340, A0A2N4UCB1)
  (4R,5S)-dethiobiotin + (sulfur carrier)-SH + 2 reduced [2Fe-2S]-[ferredoxin] + 2 S-adenosyl-L-methionine = (sulfur carrier)-H + biotin + 2 5'-deoxyadenosine + 2 L-methionine + 2 oxidized [2Fe-2S]-[ferredoxin] [RHEA:22060]

Not placed at a step:
Member: malonyl-[acyl-carrier protein] O-methyltransferase (EC 2.1.1.197). Genes: bioC (CR155_18395, A0A2N4UBT0)
  malonyl-[ACP] + S-adenosyl-L-methionine = malonyl-[ACP] methyl ester + S-adenosyl-L-homocysteine [RHEA:17105]
